One subsystem of Aliivibrio_sp__A23_bc67__testmultiplegenomes_RAST_fbamodel_SEED_model (TheMEMOLab/SalmonMicrobialGenomeAtlas_SMGA), a genome-scale metabolic model of Aliivibrio sp.: 8 reactions and 11 genes.
The model file names no subsystems; reactions are grouped by the subsystem or pathway that their identifiers have in BiGG, VMH, KEGG or MetaCyc, so a group may be only a fragment of its pathway.

- Malonyl-acyl-carrierprotein- + Malonyl-acp-methyl-ester <=> CO2 + ACP + 3-Ketoglutaryl-ACP-methyl-ester in the cytosol_0. 3 oxo glutaryl acp methyl ester synthase, encoded by Aliivibrio_sp._A23_bc67__testmultiplegenomes.RAST.CDS.1105 or Aliivibrio_sp._A23_bc67__testmultiplegenomes.RAST.CDS.2163 or (Aliivibrio_sp._A23_bc67__testmultiplegenomes.RAST.CDS.1087 or Aliivibrio_sp._A23_bc67__testmultiplegenomes.RAST.CDS.1058) or Aliivibrio_sp._A23_bc67__testmultiplegenomes.RAST.CDS.2166 or Aliivibrio_sp._A23_bc67__testmultiplegenomes.RAST.CDS.2179.
- NADPH + H+ + 3-Ketoglutaryl-ACP-methyl-ester <=> NADP + 3-Hydroxyglutaryl-ACP-methyl-ester in the cytosol_0. 3-oxo-glutaryl-[acp] methyl ester reductase (EC 1.1.1.100), encoded by Aliivibrio_sp._A23_bc67__testmultiplegenomes.RAST.CDS.2164 or Aliivibrio_sp._A23_bc67__testmultiplegenomes.RAST.CDS.1056.
- 3-Hydroxyglutaryl-ACP-methyl-ester => H2O + Enoylglutaryl-ACP-methyl-esters in the cytosol_0. RXN-11477 (EC 4.2.1.59), encoded by Aliivibrio_sp._A23_bc67__testmultiplegenomes.RAST.CDS.840.
- NADPH + H+ + Enoylglutaryl-ACP-methyl-esters <=> NADP + Glutaryl-ACP-methyl-esters in the cytosol_0. RXN-11478 (EC 1.3.1.10), encoded by Aliivibrio_sp._A23_bc67__testmultiplegenomes.RAST.CDS.2129.
- Malonyl-acyl-carrierprotein- + Glutaryl-ACP-methyl-esters => CO2 + ACP + 3-Ketopimeloyl-ACP-methyl-esters in the cytosol_0. RXN-11479 (EC 2.3.1.41), encoded by Aliivibrio_sp._A23_bc67__testmultiplegenomes.RAST.CDS.1105 or Aliivibrio_sp._A23_bc67__testmultiplegenomes.RAST.CDS.2166 or Aliivibrio_sp._A23_bc67__testmultiplegenomes.RAST.CDS.2179 or Aliivibrio_sp._A23_bc67__testmultiplegenomes.RAST.CDS.2163.
- NADPH + H+ + 3-Ketopimeloyl-ACP-methyl-esters <=> NADP + 3-hydroxypimeloyl-ACP-methyl-esters in the cytosol_0. 3-oxo-pimeloyl-[acp] methyl ester reductase (EC 1.1.1.100), encoded by Aliivibrio_sp._A23_bc67__testmultiplegenomes.RAST.CDS.2164 or Aliivibrio_sp._A23_bc67__testmultiplegenomes.RAST.CDS.1056.
- 3-hydroxypimeloyl-ACP-methyl-esters => H2O + Enoylpimeloyl-ACP-methyl-esters in the cytosol_0. RXN-11481 (EC 4.2.1.59), encoded by Aliivibrio_sp._A23_bc67__testmultiplegenomes.RAST.CDS.840.
- 2 S-Adenosyl-L-methionine + L-Cysteine + Dethiobiotin => L-Alanine + 2 L-Methionine + BIOT + 2 5'-Deoxyadenosine in the cytosol_0. biotin synthase (EC 2.8.1.6), encoded by Aliivibrio_sp._A23_bc67__testmultiplegenomes.RAST.CDS.2800.

Genes: Aliivibrio_sp._A23_bc67__testmultiplegenomes.RAST.CDS.2164, Aliivibrio_sp._A23_bc67__testmultiplegenomes.RAST.CDS.1056, Aliivibrio_sp._A23_bc67__testmultiplegenomes.RAST.CDS.840, Aliivibrio_sp._A23_bc67__testmultiplegenomes.RAST.CDS.2129, Aliivibrio_sp._A23_bc67__testmultiplegenomes.RAST.CDS.1105, Aliivibrio_sp._A23_bc67__testmultiplegenomes.RAST.CDS.2163, Aliivibrio_sp._A23_bc67__testmultiplegenomes.RAST.CDS.1087, Aliivibrio_sp._A23_bc67__testmultiplegenomes.RAST.CDS.1058, Aliivibrio_sp._A23_bc67__testmultiplegenomes.RAST.CDS.2166, Aliivibrio_sp._A23_bc67__testmultiplegenomes.RAST.CDS.2179, Aliivibrio_sp._A23_bc67__testmultiplegenomes.RAST.CDS.2800

Subsystem: biotin biosynthesis I